# Glycosphingolipid biosynthesis - globo and isoglobo series - Delphinapterus leucas (beluga whale)
KEGG pathway dle00603
Organism: Delphinapterus leucas (beluga whale) (Eukaryotes > Animals > Mammals > Artiodactyla)
The steps and any description are KEGG's general ones. This genome's genes are matched to them by orthology.
Class: Metabolism > Glycan biosynthesis and metabolism

[Glycosphingolipid biosynthesis, globo-series, LacCer => Gb4Cer (module M00068, complete in this genome)]
Step 1: Lactosylceramide => Globotriaosylceramide. UDP-D-galactose + Lactosylceramide <=> UDP + Globotriaosylceramide (R05960, EC 2.4.1.228). Catalysed by lactosylceramide 4-alpha-galactosyltransferase: A4GALT (111186415).
Step 2: Globotriaosylceramide => Globoside. UDP-N-acetyl-D-galactosamine + Globotriaosylceramide <=> UDP + Globoside (R05962, EC 2.4.1.79). Catalysed by galactosylgalactosylglucosylceramide beta-D-acetylgalactosaminyltransferase: B3GALNT1 (111174411), 111185630, 111185631.

[Further reactions]
  Lactosylceramide => iGb3-Cer. UDP-D-galactose + Lactosylceramide <=> UDP + iGb3-Cer (R11320, EC 2.4.1.87). Catalysed by alpha-1,3-galactosyltransferase 2: A3GALT2 (111175451).
  iGb3-Cer => iGb4-Cer. UDP-N-acetyl-D-galactosamine + iGb3-Cer <=> UDP + iGb4-Cer (R11321, EC 2.4.1.79). Catalysed by galactosylgalactosylglucosylceramide beta-D-acetylgalactosaminyltransferase: B3GALNT1, 111185630, 111185631.
  iGb4-Cer => (Gal)2 (GalNAc)2 (Glc)1 (Cer)1. UDP-N-acetyl-D-galactosamine + iGb4-Cer <=> UDP + G02977 (R11322, EC 2.4.1.88). Catalysed by globoside alpha-N-acetylgalactosaminyltransferase: GBGT1 (111177084).
  Globotriaosylceramide => Lactosylceramide. H2O + Globotriaosylceramide <=> D-Galactose + Lactosylceramide (R05961, EC 3.2.1.22). Catalysed by alpha-galactosidase: GLA (111178231).
  Globoside => Globotriaosylceramide. H2O + Globoside <=> N-Acetyl-D-galactosamine + Globotriaosylceramide (R05963, EC 3.2.1.52). Catalysed by hexosaminidase: HEXA (111177794), HEXB (111185383).
  Globoside => Galactosylgloboside. UDP-D-galactose + Globoside <=> UDP + Galactosylgloboside (R05964, EC 2.4.1.-). Catalysed by beta-1,3-galactosyltransferase 5: B3GALT5 (111163863).
  (Gal)4 (GalNAc)1 (Glc)1 (GlcNAc)1 (Cer)1 => (Gal)4 (GalNAc)1 (Glc)1 (GlcNAc)1 (LFuc)1 (Cer)1. GDP-L-fucose + G00103 <=> GDP + G00104 (R05904, EC 2.4.1.152). Catalysed by 4-galactosyl-N-acetylglucosaminide 3-alpha-L-fucosyltransferase: FUT9 (111163781).
  Galactosylgloboside => Monosialylgalactosylgloboside. CMP-N-acetylneuraminate + Galactosylgloboside <=> CMP + Monosialylgalactosylgloboside (R05967, EC 2.4.3.2). Catalysed by beta-galactoside alpha-2,3-sialyltransferase (sialyltransferase 4A): ST3GAL1 (111165172); beta-galactoside alpha-2,3-sialyltransferase (sialyltransferase 4B): ST3GAL2 (111179528).
  Monosialylgalactosylgloboside => V3(NeuAc)2-Gb5Cer. Monosialylgalactosylgloboside + CMP-N-acetylneuraminate <=> V3(NeuAc)2-Gb5Cer + CMP (R13175, EC 2.4.3.8). Catalysed by alpha-N-acetylneuraminate alpha-2,8-sialyltransferase (sialyltransferase 8A): ST8SIA1 (111176840).
  Galactosylgloboside => Globo-H. GDP-L-fucose + Galactosylgloboside <=> GDP + Globo-H (R05968, EC 2.4.1.69). Catalysed by galactoside 2-L-fucosyltransferase 1/2: FUT1 (111180647), FUT2 (111180654), 111180655.
  Globo-H => Globo-A. Globo-H + UDP-N-acetyl-D-galactosamine <=> Globo-A + UDP (R13171, EC 2.4.1.40). Catalysed by histo-blood group ABO system transferase: ABO (111171008).
  Globo-H => Globo-B. Globo-H + UDP-D-galactose <=> Globo-B + UDP (R13172, EC 2.4.1.37). Catalysed by histo-blood group ABO system transferase: ABO.
  Globoside => Forssman antigen. UDP-N-acetyl-D-galactosamine + Globoside <=> UDP + Forssman antigen (R05965, EC 2.4.1.88). Catalysed by globoside alpha-N-acetylgalactosaminyltransferase: GBGT1.
  Forssman antigen => Globoside. H2O + Forssman antigen <=> N-Acetyl-D-galactosamine + Globoside (R05966, EC 3.2.1.49). Catalysed by alpha-N-acetylgalactosaminidase: NAGA (111186345).
  Globoside => IV4-alpha-Gal-Gb4Cer. UDP-D-galactose + Globoside <=> UDP + IV4-alpha-Gal-Gb4Cer (R11376, EC 2.4.1.228). Catalysed by lactosylceramide 4-alpha-galactosyltransferase: A4GALT.
  IV4-alpha-Gal-Gb4Cer => NORint. UDP-N-acetyl-D-galactosamine + IV4-alpha-Gal-Gb4Cer <=> UDP + NORint (R11379, EC 2.4.1.79). Catalysed by galactosylgalactosylglucosylceramide beta-D-acetylgalactosaminyltransferase: B3GALNT1, 111185630, 111185631.
  NORint => NOR2 antigen. UDP-D-galactose + NORint <=> UDP + NOR2 antigen (R11377, EC 2.4.1.228). Catalysed by lactosylceramide 4-alpha-galactosyltransferase: A4GALT.

[Modules complete in this genome]
  Glycosphingolipid biosynthesis, globo-series, LacCer => Gb4Cer (M00068)
